# Ubiquinone and other terpenoid-quinone biosynthesis - Paracoccus homiensis
KEGG pathway phoi00130
Organism: Paracoccus homiensis (Prokaryotes > Bacteria > Alphaproteobacteria > Paracoccus)
The steps and any description are KEGG's general ones. This genome's genes are matched to them by orthology.
Only part of this genome's gene assignments is listed here.
Class: Metabolism > Metabolism of cofactors and vitamins

Reactions
  4-Hydroxybenzoate + all-trans-Polyprenyl diphosphate => 4-Hydroxy-3-polyprenylbenzoate. all-trans-Polyprenyl diphosphate + 4-Hydroxybenzoate <=> 4-Hydroxy-3-polyprenylbenzoate + Diphosphate (R05000, EC 2.5.1.39). Catalysed by 4-hydroxybenzoate polyprenyltransferase: ubiA (ACLISE_00435).
  2-Polyprenyl-6-hydroxyphenol => 2-Polyprenyl-6-methoxyphenol. 2-Polyprenyl-6-hydroxyphenol + S-Adenosyl-L-methionine <=> 2-Polyprenyl-6-methoxyphenol + S-Adenosyl-L-homocysteine (R08769, EC 2.1.1.222). Catalysed by 2-polyprenyl-6-hydroxyphenyl methylase / 3-demethylubiquinone-9 3-methyltransferase: ubiG (ACLISE_09330).
  2-Polyprenyl-6-methoxyphenol => 2-Methoxy-6-all-trans-polyprenyl-1,4-benzoquinol. 2-Polyprenyl-6-methoxyphenol + Oxygen <=> 2-Methoxy-6-all-trans-polyprenyl-1,4-benzoquinol + H2O (R12658, EC 1.14.13.-). Catalysed by 2-octaprenyl-6-methoxyphenol hydroxylase: ACLISE_01115.
  3-Demethylubiquinol => Ubiquinol. S-Adenosyl-L-methionine + 3-Demethylubiquinol <=> S-Adenosyl-L-homocysteine + Ubiquinol (R12657, EC 2.1.1.64). Catalysed by 2-polyprenyl-6-hydroxyphenyl methylase / 3-demethylubiquinone-9 3-methyltransferase: ubiG.
  2-Polyprenyl-6-methoxyphenol + Oxygen <=> 2-Polyprenyl-6-methoxy-1,4-benzoquinone + H2O (R08773, EC 1.14.13.-). Catalysed by 2-octaprenyl-6-methoxyphenol hydroxylase: ACLISE_01115.
